Regulation of actin cytoskeleton - Electrophorus electricus (electric eel)
KEGG pathway eee04810
Organism: Electrophorus electricus (electric eel) (Eukaryotes > Animals > Fishes > Gymnotiformes)
Projected from a reference pathway through KEGG orthologs, so not all of it need apply to this organism.
Class: Cellular Processes > Cell motility

Interactions and regulation (reference wiring, genes placed by orthology):
* Key: -> activation, -| inhibition, => induced expression, =| repressed expression, --- binding, -+- dissociation, ..> indirect effect, -/- lost interaction, ... state change.
* 1-Acyl-sn-glycerol 3-phosphate -> lpar1 group (lpar1, lpar2b, lpar4, 113581843 [LPAR2], 113570362 [LPAR4])
* lpar1 group -> gna12a/gna13a/gna13b
* gna12a/gna13a/gna13b -> arhgef1/arhgef12b
* arhgef1/arhgef12b -> rhocb group (rhocb, rhoab, rhoca, rhoac, rhoaa, 113582797 [RHOA])
* rhocb group -> rock1/rock2a/113588491 [ROCK2]; diaph1/diaph3/diaph2
* rhocb group -| rac1b group (rac1b, rac2, rac3b, rac3a, 113584625 [RAC1])
* rac1b group -> iqgap3/iqgap2; baiap2a/baiap2b/zgc:158689; pak1 group (pak1, pak2b, pak2a, pak4, pak5, pak6, 113586857 [PAK3])
* rac1b group -| the complex of abi2a/abi2b + nckap1l/nckap1 + cyfip1/cyfip2
* pak1 group phosphorylates arhgef6/arhgef7b/arhgef7a and limk1a/limk1b/limk2
* pak1 group -| mylk4b group (mylk4b, mylkb, mylk5, mylk2, mylk4a, mylk3, 113583782 [MYLK]) (phosphorylation)
* arhgef6/arhgef7b/arhgef7a -> git1; rac1b group
* arhgef6/arhgef7b/arhgef7a -| arhgef1/arhgef12b
* git1 -| pxnb
* mylk4b group phosphorylates myl2b group (myl2b, myl2a, myl7, myl9b, myl9a, myl2, myl10, myl12.1, mylpfb, mylpfa, 113570755 [MYL5], 113579113 [MYL12])
* limk1a/limk1b/limk2 -| cfl1/cfl2/cfl1l (phosphorylation)
* the complex of abi2a/abi2b + nckap1l/nckap1 + cyfip1/cyfip2 -| the complex of wasf1 + brk1
* the complex of wasf1 + brk1 -> actr2b group (actr2b, actr2a, actr3, arpc1b, arpc1a, arpc2, arpc3, arpc4, arpc4l, arpc5la, arpc5lb, arpc5a, arpc5b, zgc:101810, zgc:86896, 113585138 [ARPC2])
* baiap2a/baiap2b/zgc:158689 -> wasf2
* wasf2 -> actr2b group
* rock1/rock2a/113588491 [ROCK2] -> myl2b group
* rock1/rock2a/113588491 [ROCK2] phosphorylates slc9a1a/slc9a1b, pip5k1ca group (pip5k1ca, pip5k1ab, pip5k1ba, pip5k1aa, pip5k1bb, pip5k1cb, pip4k2ca, pip4k2ab, pip4k2aa, pikfyve) and limk1a/limk1b/limk2
* rock1/rock2a/113588491 [ROCK2] -| ppp1cab group (ppp1cab, ppp1cc, ppp1cb, ppp1caa, ppp1r12a, ppp1r12b, ppp1r12c, 113572248 [PPP1C], 113582234 [PPP1C]) (phosphorylation)
* pip5k1ca group is linked to vcla/vclb and actn1/actn4 via 1-Phosphatidyl-D-myo-inositol 4,5-bisphosphate/1-Phosphatidyl-1D-myo-inositol 3,4-bisphosphate
* slc9a1a/slc9a1b -> ezrb group (ezrb, msna, 113574149 [EZR], 113587028 [EZR], 113580336 [RDX])
* ppp1cab group -| myl2b group (dephosphorylation)
* diaph1/diaph3/diaph2 -> pfn1 group (pfn1, pfn2b, pfn4, 113590710 [PFN])
* cxcl12b/cxcl12a -> cxcr4a/cxcr4b
* cxcr4a/cxcr4b -> gna12a/gna13a/gna13b
* f2 -> f2r/113568043 [F2R]
* f2r/113568043 [F2R] -> gna12a/gna13a/gna13b
* ins -> egfra group (egfra, fgfr1a, fgfr2, fgfr3, fgfr4, pdgfra, pdgfrb, 113587946 [EGFR])
* egfra group -> sos2/sos1
* sos2/sos1 -> hrasb group (hrasb, hrasa, kras, nras, rras2, rras, mrasb, mrasa, zgc:55558)
* hrasb group -> araf group (araf, braf, raf1a, raf1b, mos); pik3ca group (pik3ca, pik3cd, pik3cb, pik3r3b, pik3r1); arhgef6
* araf group phosphorylates map2k1/map2k2b/map2k2a
* map2k1/map2k2b/map2k2a phosphorylates mapk1/mapk3
* mapk1/mapk3 -| rock1/rock2a/113588491 [ROCK2] (phosphorylation)
* arhgef6 -> rac1b group
* egf group (egf, fgf1b, fgf2, fgf20a, fgf10a, fgf18a, fgf22, fgf8b, fgf4, fgf3, fgf6b, fgf20b, fgf24, fgf6a, fgf7, fgf8a, fgf17, fgf16, fgf5, fgf18b, fgf9, fgf19, fgf21, fgf23, pdgfab, pdgfaa, pdgfba, pdgfd, pdgfc, 113588416 [FGF]) -> egfra group
* fn1a -> itga1 group (itga1, itga2.2, itga2b, itga3b, itga3a, itga4, itga5, itga6l, itga6b, itga6a, itga7, itga8, itga9, itga10, itga11a, itga11b, itgav, zmp:0000001082, itgae.2, itgb1a, itgb2, itgb3b, itgb3a, itgb4, itgb5, itgb6, itgb7, itgb8, 113569081 [ITGA3], 113587515 [ITGAM], 113568006 [ITGB1])
* itga1 group -> src/113572439 [SRC]; the complex of crk/crkl/113582116 [CRK] + bcar1 + ptk2ab/ptk2aa
* src/113572439 [SRC] phosphorylates 113578658 [ARHGAP35]/113589130 [ARHGAP35]
* 113578658 [ARHGAP35]/113589130 [ARHGAP35] -| rhocb group
* the complex of crk/crkl/113582116 [CRK] + bcar1 + ptk2ab/ptk2aa -> dock1
* dock1 -> rac1b group
* Acetylcholine -> bdkrb1 group (bdkrb1, chrm1a, chrm1b, chrm2a, chrm2b, chrm3a, chrm3b, chrm4a, chrm5b, chrm5a, si:dkey-63b1.1, 113572638 [BDKRB2])
* bdkrb1 group -> gng12b/gng12a/113575198 [GNG12]
* gng12b/gng12a/113575198 [GNG12] -> fgd1/fgd; pak1 group
* fgd1/fgd -> cdc42l2/cdc42/113572585 [CDC42]
* cdc42l2/cdc42/113572585 [CDC42] -> pak1 group; iqgap3/iqgap2; waslb/wasla
* waslb/wasla -> actr2b group
* kng1 -> bdkrb1 group
* c5 group (c5, c6.2, c7b, c7a, c8a, c8b, c8g, c9) -> akt2 group (akt2, akt1, akt3a, akt3b)
* akt2 group -> rgcc/si:dkey-27i16.2 (phosphorylation)
* rgcc/si:dkey-27i16.2 -> rhocb group
* vav2/vav3a/vav1 is linked to pik3ca group via Phosphatidylinositol-3,4,5-trisphosphate
* vav2/vav3a/vav1 -> rac1b group
* baiap2a/baiap2b/zgc:158689 -> enah
* apc/113568528 [APC] -> spata13/arhgef4/113573753 [ARHGEF4_29]
* spata13/arhgef4/113573753 [ARHGEF4_29] -> rac1b group
* actb1/actb2 --- actr2b group
* cyribb group (cyribb, fam49al, cyria, cyriba) -| rac1b group
* actb1/actb2 --- cfl1/cfl2/cfl1l; pfn1 group; tmsb2/tmsb4x/113590739 [TMSB4]
* ssh2a group (ssh2a, ssh1a, ssh2b, ssh1b, si:ch211-203d1.3) dephosphorylates cfl1/cfl2/cfl1l
* myh9a group (myh9a, myh10, myh9, myh11a) --- actb1/actb2; myl2b group
* vcla/vclb is linked to pip5k1ca group via 1-Phosphatidyl-D-myo-inositol 4,5-bisphosphate/1-Phosphatidyl-1D-myo-inositol 3,4-bisphosphate
* pip5k1ca group -| gsna group (gsna, scin, scinla, scinlb)

Genes:
* arpc5la (113567915): actin-related protein 2/3 complex subunit 5-like protein [K05754]
* c6.2 (113567938): complement component C6 [K03995]
* pik3r3b (113567981): phosphatidylinositol 3-kinase regulatory subunit gamma isoform X1 [K02649]
* 113568006: integrin beta-1-like isoform X1 [K05719]
* 113568043: proteinase-activated receptor 1-like [K03914]
* pfn1 (113568058): profilin-1-like [K05759]
* fgf20a (113568362): fibroblast growth factor 20-like [K04358]
* akt2 (113568414): RAC-beta serine/threonine-protein kinase [K04456; EC 2.7.11.1]
* 113568528: adenomatous polyposis coli protein 2-like [K02085]
* zmp:0000001082 (113568533): integrin alpha-L-like [K05718]
* pik3ca (113568728): phosphatidylinositol 4,5-bisphosphate 3-kinase catalytic subunit alpha isoform [K00922; EC 2.7.1.153]
* 113569081: integrin alpha-3-like [K06482]
* myl9b (113569661): myosin regulatory light chain 9 [K12755]
* pak4 (113569760): serine/threonine-protein kinase PAK 4 [K05734; EC 2.7.11.1]
* crk (113569771): C-crk adapter molecule crk [K04438]
* arpc1b (113569982): actin-related protein 2/3 complex subunit 1B [K05757]
* pip4k2ca (113570316): phosphatidylinositol 5-phosphate 4-kinase type-2 gamma [K00920; EC 2.7.1.149]
* 113570362: P2Y purinoceptor 2-like [K04275]
* chrm5b (113570523): muscarinic acetylcholine receptor M5 [K04133]
* mylk4b (113570573): myosin light chain kinase family member 4-like [K00907; EC 2.7.11.18]
* itga10 (113570686): integrin alpha-10 [K06586]
* 113570755: myosin regulatory light chain 5 [K12753]
* crkl (113570756): crk-like protein [K04438]
* fgf10a (113570786): fibroblast growth factor 10 [K04358]
* myl2b (113571031): myosin regulatory light chain 2 [K10351]
* ezrb (113571167): ezrin [K08007]
* iqgap3 (113571234): ras GTPase-activating-like protein IQGAP3 [K05767]
* ptk2ab (113571245): focal adhesion kinase 1-like [K05725; EC 2.7.10.2]
* fgfr4 (113571264): fibroblast growth factor receptor 4 [K05095; EC 2.7.10.1]
* pak6 (113571327): serine/threonine-protein kinase PAK 6 [K05735; EC 2.7.11.1]
* chrm5a (113571331): muscarinic acetylcholine receptor M5-like [K04133]
* akt1 (113571342): RAC-alpha serine/threonine-protein kinase isoform X1 [K04456; EC 2.7.11.1]
* si:dkey-63b1.1 (113571697): B2 bradykinin receptor-like [K03916]
* arhgef1 (113571897): rho guanine nucleotide exchange factor 1 isoform X1 [K12330]
* wasf1 (113572041): wiskott-Aldrich syndrome protein family member 1 isoform X1 [K05753]
* pikfyve (113572052): 1-phosphatidylinositol 3-phosphate 5-kinase [K00921; EC 2.7.1.150]
* itgb8 (113572054): integrin beta-8 [K06591]
* rhocb (113572085): rho-related GTP-binding protein RhoA-D [K04513]
* 113572248: serine/threonine-protein phosphatase PP1-beta catalytic subunit-like [K06269; EC 3.1.3.16]
* raf1a (113572287): RAF proto-oncogene serine/threonine-protein kinase-like isoform X1 [K04366; EC 2.7.11.1]
* 113572439: proto-oncogene tyrosine-protein kinase Src-like isoform X1 [K05704; EC 2.7.10.2]
* itga7 (113572458): integrin alpha-7 isoform X1 [K06583]
* braf (113572532): serine/threonine-protein kinase B-raf isoform X1 [K04365; EC 2.7.11.1]
* 113572585: cell division control protein 42 homolog [K04393]
* 113572638: B2 bradykinin receptor-like isoform X1 [K03916]
* bdkrb1 (113572682): B1 bradykinin receptor-like [K03915]
* actr2b (113572712): actin-related protein 2-A isoform X1 [K17260]
* itgb3b (113572826): integrin beta-3 [K06493]
* rac2 (113572862): ras-related C3 botulinum toxin substrate 2 [K07860]
* limk2 (113572921): LIM domain kinase 2 [K05744; EC 2.7.11.1]
* zgc:158689 (113573024): brain-specific angiogenesis inhibitor 1-associated protein 2-like [K05627]
* c5 (113573027): complement C5 [K03994]
* itga2b (113573210): integrin alpha-IIb-like [K06476]
* itgb3a (113573277): integrin beta-3-like [K06493]
* apc (113573290): adenomatous polyposis coli protein isoform X1 [K02085]
* chrm1a (113573364): muscarinic acetylcholine receptor M1-like [K04129]
* bcar1 (113573599): breast cancer anti-estrogen resistance protein 1 isoform X1 [K05726]
* chrm2a (113573657): muscarinic acetylcholine receptor M2 [K04130]
* gsna (113573703): gelsolin isoform X1 [K05768]
* vav2 (113573728): guanine nucleotide exchange factor VAV2 isoform X1 [K05730]
* arpc3 (113573735): actin-related protein 2/3 complex subunit 3 [K05756]
* 113573753: uncharacterized protein LOC113573753 isoform X1 [K05769]
* cyribb (113573809): CYFIP-related Rac1 interactor [K27976]
* spata13 (113573903): uncharacterized protein LOC113573903 isoform X1 [K05769]
* limk1a (113573979): LIM domain kinase 1 isoform X1 [K05743; EC 2.7.11.1]
* mylkb (113574000): myosin light chain kinase, smooth muscle-like [K00907; EC 2.7.11.18]
* 113574149: ezrin [K08007]
* lpar4 (113574177): lysophosphatidic acid receptor 4 [K04275]
* rac3b (113574264): ras-related C3 botulinum toxin substrate 3-like isoform X1 [K07861]
* pip5k1ca (113574477): phosphatidylinositol 4-phosphate 5-kinase type-1 gamma-like isoform X1 [K00889; EC 2.7.1.68]
* cyfip1 (113574607): cytoplasmic FMR1-interacting protein 1 isoform X1 [K05749]
* actn1 (113574674): alpha-actinin-1 isoform X1 [K05699]
* ssh2a (113574713): protein phosphatase Slingshot homolog 2-like isoform X1 [K05766; EC 3.1.3.16, 3.1.3.48]
* git1 (113574731): ARF GTPase-activating protein GIT1 isoform X1 [K05737]
* itgb1a (113574768): integrin beta-1 [K05719]
* gna13a (113574856): guanine nucleotide-binding protein subunit alpha-13-like isoform X1 [K04639]
* scin (113575042): adseverin [K05768]
* fam49al (113575082): CYFIP-related Rac1 interactor [K27976]
* 113575198: guanine nucleotide-binding protein G(I)\/G(S)\/G(O) subunit gamma-12-like [K04347]
* pip5k1ab (113575273): phosphatidylinositol 4-phosphate 5-kinase type-1 alpha-like [K00889; EC 2.7.1.68]
* rac1b (113575309): ras-related C3 botulinum toxin substrate 1 [K04392]
* pfn2b (113575389): profilin-2-like isoform X1 [K05759]
* cdc42l2 (113575458): cell division control protein 42 homolog [K04393]
* pip5k1ba (113575555): phosphatidylinositol 4-phosphate 5-kinase type-1 beta-like isoform X1 [K00889; EC 2.7.1.68]
* pdgfrb (113575581): platelet-derived growth factor receptor beta isoform X1 [K05089; EC 2.7.10.1]
* fgf18a (113575586): fibroblast growth factor 18-like isoform X1 [K04358]
* rras2 (113575754): ras-related protein R-Ras2 [K07830]
* waslb (113575817): neural Wiskott-Aldrich syndrome protein-like [K23612]
* rhoab (113575836): rho-related GTP-binding protein RhoA-B [K04513]
* fgd1 (113575855): FYVE, RhoGEF and PH domain-containing protein 1-like isoform X1 [K05720]
* itgb7 (113575940): integrin beta-7 [K06590]
* arpc4 (113576019): actin-related protein 2/3 complex subunit 4 isoform X1 [K05755]
* itga2.2 (113576211): integrin alpha-2 [K06481]
* fgf22 (113576222): fibroblast growth factor 22 [K04358]
* rock2a (113576241): rho-associated protein kinase 2 isoform X1 [K17388; EC 2.7.11.39]
* src (113576303): proto-oncogene tyrosine-protein kinase Src isoform X1 [K05704; EC 2.7.10.2]
* pak2b (113576367): serine/threonine-protein kinase PAK 2-like [K04410; EC 2.7.11.1]
* itga5 (113576413): integrin alpha-5 [K06484]
* si:dkey-27i16.2 (113576533): regulator of cell cycle RGCC [K26108]
* pdgfab (113576794): platelet-derived growth factor subunit A isoform X1 [K04359]
* mylpfb (113576872): fast skeletal myosin light chain 2 [K12758]
* ppp1cab (113576883): serine/threonine-protein phosphatase alpha-2 isoform-like [K06269; EC 3.1.3.16]
* ssh1a (113576927): protein phosphatase Slingshot homolog 1 isoform X1 [K05766; EC 3.1.3.16, 3.1.3.48]
* pak1 (113576959): serine/threonine-protein kinase PAK 1 [K04409; EC 2.7.11.1]
* itga8 (113577041): integrin alpha-8 [K06584]
* itgb5 (113577112): integrin beta-5 [K06588]
* rgcc (113577123): regulator of cell cycle RGCC [K26108]
* diaph1 (113577151): diaphanous 1 [K05740]
* fgf8b (113577153): fibroblast growth factor 8b [K04358]
* itgb2 (113577217): integrin beta-2-like [K06464]
* nras (113577375): GTPase NRas [K07828]
* lpar1 (113577615): lysophosphatidic acid receptor 1 [K04289]
* sos2 (113577720): son of sevenless [K03099]
* kng1 (113577831): kininogen-1 [K03898]
* fgf4 (113577848): fibroblast growth factor 4 [K04358]
* baiap2a (113577916): brain-specific angiogenesis inhibitor 1-associated protein 2-like isoform X1 [K05627]
* fgf3 (113577967): fibroblast growth factor 3 [K04358]
* sos1 (113578009): son of sevenless homolog 1 [K03099]
* fgf6b (113578087): fibroblast growth factor 4B-like [K04358]
* fgf23 (113578091): LOW QUALITY PROTEIN: fibroblast growth factor 23 [K22428]
* pip5k1aa (113578361): phosphatidylinositol 4-phosphate 5-kinase type-1 alpha-like isoform X1 [K00889; EC 2.7.1.68]
* akt3a (113578378): RAC-gamma serine/threonine-protein kinase isoform X1 [K04456; EC 2.7.11.1]
* abi2a (113578538): abl interactor 2 isoform X1 [K05751]
* actr3 (113578559): actin-related protein 3 [K18584]
* 113578658: rho GTPase-activating protein 35-like [K05732]
* pdgfd (113578705): platelet-derived growth factor D isoform X1 [K05450]
* fgf19 (113578786): fibroblast growth factor 19 [K22603]
* c7b (113578884): complement component C7 [K03996]
* brk1 (113578896): protein BRICK1 [K05752]
* 113579113: myosin regulatory light chain 12 [K12757]
* fgf20b (113579240): fibroblast growth factor 20 [K04358]
* cfl1 (113579247): cofilin-1 [K05765]
* baiap2b (113579256): brain-specific angiogenesis inhibitor 1-associated protein 2-like [K05627]
* myl12.1 (113579317): myosin regulatory light chain 12 [K12757]
* cfl2 (113579351): cofilin-2 [K05765]
* pak2a (113579372): serine/threonine-protein kinase PAK 2-like isoform X1 [K04410; EC 2.7.11.1]
* vav3a (113579380): guanine nucleotide exchange factor VAV3 isoform X1 [K05730]
* akt3b (113579639): RAC-gamma serine/threonine-protein kinase-like [K04456; EC 2.7.11.1]
* actr2a (113579657): actin-related protein 2 [K17260]
* hrasb (113579694): GTPase HRas [K02833]
* chrm2b (113579735): muscarinic acetylcholine receptor M2-like [K04130]
* pfn4 (113579855): profilin-4 isoform X1 [K05759]
* egf (113579942): pro-epidermal growth factor isoform X1 [K04357]
* pip5k1bb (113580068): phosphatidylinositol 4-phosphate 5-kinase type-1 beta-like [K00889; EC 2.7.1.68]
* mylk5 (113580203): myosin light chain kinase, smooth muscle-like [K00907; EC 2.7.11.18]
* gna13b (113580257): guanine nucleotide-binding protein subunit alpha-13 [K04639]
* zgc:86896 (113580267): actin-related protein 2/3 complex subunit 1A-A-like [K05757]
* rras (113580274): ras-related protein R-Ras [K07830]
* rac3a (113580284): ras-related C3 botulinum toxin substrate 3 [K07861]
* 113580336: radixin [K05762]
* arhgef7b (113580354): rho guanine nucleotide exchange factor 7-like isoform X1 [K13710]
* fgd (113580463): FYVE, RhoGEF and PH domain-containing protein 3-like isoform X1 [K05722]
* iqgap2 (113580494): ras GTPase-activating-like protein IQGAP2 [K05767]
* f2r (113580495): proteinase-activated receptor 1 [K03914]
* raf1b (113580611): RAF proto-oncogene serine/threonine-protein kinase-like [K04366; EC 2.7.11.1]
* cxcl12b (113580699): stromal cell-derived factor 1-like [K10031]
* mylpfa (113580868): fast skeletal myosin light chain 2 [K12758]
* actb1 (113580904): actin, cytoplasmic 1 [K05692]
* arhgef12b (113580997): rho guanine nucleotide exchange factor 12 [K07532]
* gna12a (113581016): guanine nucleotide-binding protein subunit alpha-12 isoform X1 [K04346]
* cyria (113581043): protein FAM49A isoform X1 [K27976]
* pik3cd (113581289): phosphatidylinositol 4,5-bisphosphate 3-kinase catalytic subunit delta isoform [K00922; EC 2.7.1.153]
* hrasa (113581312): GTPase HRas [K02833]
* nckap1l (113581447): nck-associated protein 1-like [K05750]
* fgf24 (113581460): fibroblast growth factor 18-like [K04358]
* mrasb (113581478): ras-related protein M-Ras-like [K07831]
* pdgfaa (113581484): platelet-derived growth factor subunit A-like [K04359]
* itga6l (113581526): integrin alpha-6-like [K06485]
* pip4k2ab (113581716): phosphatidylinositol 5-phosphate 4-kinase type-2 alpha-like isoform X1 [K00920; EC 2.7.1.149]
* 113581843: lysophosphatidic acid receptor 1-like [K04291]
* cfl1l (113581882): cofilin-2-like [K05765]
* dock1 (113581978): dedicator of cytokinesis protein 1 isoform X1 [K13708]
* arpc1a (113582006): actin-related protein 2/3 complex subunit 1A [K05757]
* vcla (113582049): vinculin [K05700]
* itga11a (113582103): integrin alpha-11 [K06587]
* 113582116: C-crk adapter molecule crk [K04438]
* 113582234: serine/threonine-protein phosphatase PP1-beta catalytic subunit [K06269; EC 3.1.3.16]
* myl9a (113582345): myosin regulatory light chain 9 [K12755]
* pdgfc (113582430): platelet-derived growth factor C [K05450]
* limk1b (113582524): LIM domain kinase 1-like [K05743; EC 2.7.11.1]
* itgb6 (113582530): integrin beta-6 isoform X1 [K06589]
* cxcr4a (113582600): C-X-C chemokine receptor type 4-like [K04189]
* ppp1r12a (113582642): protein phosphatase 1 regulatory subunit 12A isoform X1 [K06270]
* si:ch211-203d1.3 (113582658): protein phosphatase Slingshot homolog 3-like isoform X1 [K05766; EC 3.1.3.16, 3.1.3.48]
* ssh2b (113582771): protein phosphatase Slingshot homolog 2-like isoform X1 [K05766; EC 3.1.3.16, 3.1.3.48]
* 113582797: transforming protein RhoA-like [K04513]
* wasla (113582930): neural Wiskott-Aldrich syndrome protein-like isoform X1 [K23612]
* myl2 (113583039): myosin regulatory light chain 2, ventricular/cardiac muscle isoform isoform X1 [K12756]
* arhgef6 (113583053): rho guanine nucleotide exchange factor 6 isoform X1 [K05729]
* rhoca (113583072): rho-related GTP-binding protein RhoA-D-like [K04513]
* diaph3 (113583144): diaphanous 2 [K05741]
* cxcl12a (113583379): stromal cell-derived factor 1-like [K10031]
* slc9a1a (113583546): sodium/hydrogen exchanger 1 isoform X1 [K05742]
* arpc5lb (113583609): actin-related protein 2/3 complex subunit 5-like protein [K05754]
* myl2a (113583613): myosin regulatory light chain 2 [K10351]
* ppp1cc (113583629): serine/threonine-protein phosphatase PP1-gamma catalytic subunit [K06269; EC 3.1.3.16]
* c9 (113583634): complement component C9 [K04000]
* ssh1b (113583643): protein phosphatase Slingshot homolog 1-like [K05766; EC 3.1.3.16, 3.1.3.48]
* itga11b (113583656): integrin alpha-11-like [K06587]
* arpc2 (113583705): actin-related protein 2/3 complex subunit 2 [K05758]
* 113583782: myosin light chain kinase, smooth muscle-like isoform X1 [K00907; EC 2.7.11.18]
* fn1a (113584274): fibronectin-like [K05717]
* itgae.2 (113584370): integrin alpha-E isoform X1 [K06524]
* 113584625: ras-related C3 botulinum toxin substrate 1-like [K04392]
* map2k2b (113584672): dual specificity mitogen-activated protein kinase kinase 2-like [K04369; EC 2.7.12.2]
* nckap1 (113584720): nck-associated protein 1 isoform X1 [K05750]
* itga3b (113584750): integrin alpha-3 isoform X1 [K06482]
* myh9a (113584782): myosin heavy chain 9/10/11/14 [K10352]
* myh10 (113584784): myosin heavy chain 9/10/11/14 [K10352]
* myh9 (113584852): myosin-9 isoform X1 [K10352]
* fgf6a (113584976): fibroblast growth factor 4B-like [K04358]
* pik3cb (113584997): phosphatidylinositol 4,5-bisphosphate 3-kinase catalytic subunit beta isoform isoform X1 [K00922; EC 2.7.1.153]
* itga4 (113584998): integrin alpha-4 [K06483]
* enah (113585129): LOW QUALITY PROTEIN: protein enabled homolog [K05746]
* 113585138: actin-related protein 2/3 complex subunit 2-A-like [K05758]
* zgc:101810 (113585161): actin-related protein 2-A-like [K17260]
* cxcr4b (113585300): C-X-C chemokine receptor type 4-like [K04189]
* fgf7 (113585352): fibroblast growth factor 7 [K04358]
* fgf8a (113585459): fibroblast growth factor 8 [K04358]
* fgf1b (113585519): fibroblast growth factor 1 isoform X1 [K18496]
* actb2 (113585569): actin, cytoplasmic 1 [K05692]
* mapk1 (113585589): mitogen-activated protein kinase 1 isoform X1 [K04371; EC 2.7.11.24]
* chrm4a (113585613): muscarinic acetylcholine receptor M4 [K04132]
* pdgfba (113585737): bromodomain-containing protein 4B-like isoform X1 [K17386]
* pip5k1cb (113585976): phosphatidylinositol 4-phosphate 5-kinase type-1 gamma-like [K00889; EC 2.7.1.68]
* cyfip2 (113586139): cytoplasmic FMR1-interacting protein 2 isoform X1 [K05749]
* fgf17 (113586200): fibroblast growth factor 17 isoform X1 [K04358]
* pdgfra (113586382): platelet-derived growth factor receptor alpha [K04363; EC 2.7.10.1]
* itga6b (113586599): integrin alpha-6-like [K06485]
* cdc42 (113586656): cell division control protein 42 homolog isoform X1 [K04393]
* 113586857: serine/threonine-protein kinase PAK 3 isoform X1 [K05733; EC 2.7.11.1]
* 113587028: ezrin [K08007]
* rhoac (113587089): rho-related GTP-binding protein RhoA-C isoform X1 [K04513]
* tmsb2 (113587186): thymosin, beta 4 [K05764]
* mylk2 (113587239): myosin light chain kinase 2, skeletal/cardiac muscle-like [K00907; EC 2.7.11.18]
* rhoaa (113587285): rho-related GTP-binding protein RhoA-A-like [K04513]
* c7a (113587510): complement component 7 [K03996]
* 113587515: integrin alpha-X-like isoform X1 [K06461]
* abi2b (113587734): abl interactor 2 [K05751]
* 113587946: epidermal growth factor receptor-like [K04361; EC 2.7.10.1]
* itgb4 (113587958): integrin beta-4 isoform X1 [K06525]
* fgfr2 (113588015): fibroblast growth factor receptor 2 isoform X1 [K05093; EC 2.7.10.1]
* lpar2b (113588107): lysophosphatidic acid receptor 1-A-like isoform X1 [K04291]
* araf (113588109): serine/threonine-protein kinase A-Raf [K08845; EC 2.7.11.1]
* mylk4a (113588166): myosin light chain kinase 2, skeletal/cardiac muscle-like isoform X1 [K00907; EC 2.7.11.18]
* fgfr1a (113588173): fibroblast growth factor receptor 1-A-like isoform X1 [K04362; EC 2.7.10.1]
* pik3r1 (113588232): phosphatidylinositol 3-kinase regulatory subunit alpha isoform X1 [K02649]
* rock1 (113588249): rho-associated protein kinase 1 [K04514; EC 2.7.11.39]
* itga9 (113588326): integrin alpha-9 [K06585]
* arpc5a (113588345): actin-related protein 2/3 complex subunit 5-A-like [K05754]
* wasf2 (113588356): LOW QUALITY PROTEIN: wiskott-Aldrich syndrome protein family member 2 [K05748]
* diaph2 (113588371): protein diaphanous homolog 2 isoform X1 [K05741]
* itga6a (113588388): integrin alpha-6 isoform X1 [K06485]
* 113588416: fibroblast growth factor 4B-like [K04358]
* arpc5b (113588486): actin-related protein 2/3 complex subunit 5-like [K05754]
* 113588491: rho-associated protein kinase 2-like [K17388; EC 2.7.11.39]
* kras (113588524): GTPase KRas isoform X1 [K07827]
* map2k1 (113588584): dual specificity mitogen-activated protein kinase kinase 1 [K04368; EC 2.7.12.2]
* arhgef7a (113588662): rho guanine nucleotide exchange factor 7-like isoform X1 [K13710]
* myl7 (113588676): myosin regulatory light chain 2, atrial isoform [K12754]
* itga3a (113588775): integrin alpha-3-like [K06482]
* myh11a (113588786): myosin heavy chain 9/10/11/14 [K10352]
* itgav (113588804): integrin alpha-V [K06487]
* ppp1r12b (113588809): protein phosphatase 1 regulatory subunit 12B isoform X1 [K12329]
* tmsb4x (113588867): thymosin, beta 4 [K05764]
* mylk3 (113588908): myosin light chain kinase 3 [K00907; EC 2.7.11.18]
* map2k2a (113588939): dual specificity mitogen-activated protein kinase kinase 2 [K04369; EC 2.7.12.2]
* pip4k2aa (113589054): phosphatidylinositol 5-phosphate 4-kinase type-2 alpha-like [K00920; EC 2.7.1.149]
* c8g (113589062): complement component C8 gamma chain [K03999]
* 113589130: rho GTPase-activating protein 35-like [K05732]
* fgf21 (113589172): fibroblast growth factor 19-like [K22429]
* ppp1cb (113589230): serine/threonine-protein phosphatase PP1-beta catalytic subunit-like [K06269; EC 3.1.3.16]
* gng12b (113589328): guanine nucleotide-binding protein G(I)\/G(S)\/G(O) subunit gamma-12-like [K04347]
* scinla (113589334): gelsolin [K05768]
* fgf2 (113589363): fibroblast growth factor 2 [K18497]
* fgf16 (113589387): fibroblast growth factor 16 [K04358]
* vav1 (113589562): proto-oncogene vav isoform X1 [K05730]
* fgfr3 (113589671): fibroblast growth factor receptor 3 [K05094; EC 2.7.10.1]
* pak5 (113589839): serine/threonine-protein kinase PAK 5-like isoform X1 [K05736; EC 2.7.11.1]
* zgc:55558 (113589852): GTPase HRas-like [K07827]
* fgf5 (113589856): fibroblast growth factor 5 [K04358]
* actn4 (113589928): alpha-actinin-4-like [K05699]
* arpc4l (113589954): actin-related protein 2/3 complex subunit 4-like [K05755]
* ppp1caa (113590057): serine/threonine-protein phosphatase alpha-2 isoform-like [K06269; EC 3.1.3.16]
* msna (113590074): moesin isoform X1 [K05763]
* slc9a1b (113590159): Na(+)/H(+) exchanger beta-like isoform X1 [K05742]
* cyriba (113590302): CYFIP-related Rac1 interactor [K27976]
* scinlb (113590308): gelsolin [K05768]
* itga1 (113590386): integrin alpha-1 [K06480]
* egfra (113590490): epidermal growth factor receptor [K04361; EC 2.7.10.1]
* fgf18b (113590517): fibroblast growth factor 18-like [K04358]
* fgf9 (113590621): fibroblast growth factor 4A-like [K04358]
* ptk2aa (113590645): focal adhesion kinase 1 isoform X1 [K05725; EC 2.7.10.2]
* 113590710: profilin-2-like [K05759]
* 113590739: thymosin, beta 4 [K05764]
* ppp1r12c (113590831): protein phosphatase 1 regulatory subunit 12C [K17457]
* gng12a (113590856): guanine nucleotide-binding protein G(I)\/G(S)\/G(O) subunit gamma-12-like [K04347]
* c8b (113591036): complement component C8 beta chain [K03998]
* c8a (113591037): complement component C8 alpha chain [K03997]
* arhgef4 (113591186): rho guanine nucleotide exchange factor 4 isoform X1 [K05769]
* vclb (113591262): vinculin [K05700]
* chrm3a (113591380): muscarinic acetylcholine receptor M3-like [K04131]
* ins (113591428): insulin [K04526]
* chrm1b (113591632): muscarinic acetylcholine receptor M1-like [K04129]
* chrm3b (113591659): muscarinic acetylcholine receptor M3-like [K04131]
* mos (113591753): proto-oncogene serine/threonine-protein kinase mos [K04367; EC 2.7.11.1]
* mapk3 (113592047): mitogen-activated protein kinase 1-like isoform X1 [K04371; EC 2.7.11.24]
* mrasa (113592099): ras-related protein M-Ras isoform X1 [K07831]
* pxnb (113592115): proline-rich protein 36-like [K05760]
* myl10 (113592196): myosin regulatory light chain 10 [K12756]
* f2 (113592322): prothrombin [K01313; EC 3.4.21.5]

Compounds on the reference map, across all species:
1-Acyl-sn-glycerol 3-phosphate; Acetylcholine; 1-Phosphatidyl-D-myo-inositol 4,5-bisphosphate; Phosphatidylinositol-3,4,5-trisphosphate; 1-Phosphatidyl-1D-myo-inositol 3,4-bisphosphate

Related pathways:
* MAPK signaling pathway; Focal adhesion; Adherens junction
